Fatty acid beta-oxidation in Phenylobacterium soli

Class: Lipid metabolism. Proteins placed by automatic annotation (unreviewed entries).

Member: 3-hydroxyacyl-CoA dehydrogenase (EC 1.1.1.35). Genes: DJ017_04605 (A0A328AH75)
  a (3S)-3-hydroxyacyl-CoA + NAD(+) = a 3-oxoacyl-CoA + NADH + H(+) [RHEA:22432]
Other members. Genes: DJ017_15730 (A0A328AQ31)
